# Glycolysis / Gluconeogenesis - Oryzias melastigma (Indian medaka)
KEGG pathway oml00010
Organism: Oryzias melastigma (Indian medaka) (Eukaryotes > Animals > Fishes > other Teleostei)
Projected from a reference pathway through KEGG orthologs, so not all of it need apply to this organism.
Class: Metabolism > Carbohydrate metabolism

Glycolysis is the process of converting glucose into pyruvate and generating small amounts of ATP (energy) and NADH (reducing power). It is a central pathway that produces important precursor metabolites: six-carbon compounds of glucose-6P and fructose-6P and three-carbon compounds of glycerone-P, glyceraldehyde-3P, glycerate-3P, phosphoenolpyruvate, and pyruvate. Acetyl-CoA, another important precursor metabolite, is produced by oxidative decarboxylation of pyruvate. When the enzyme genes of this pathway are examined in completely sequenced genomes, the reaction steps of three-carbon compounds from glycerone-P to pyruvate form a conserved core module, which is found in almost all organisms and which sometimes contains operon structures in bacterial genomes. Gluconeogenesis is a synthesis pathway of glucose from noncarbohydrate precursors. It is essentially a reversal of glycolysis with minor variations of alternative paths.

Glycolysis (Embden-Meyerhof pathway), glucose => pyruvate (module M00001, complete in this genome)
Step 1: alpha-D-Glucose => alpha-D-Glucose 6-phosphate. ATP + alpha-D-Glucose <=> ADP + alpha-D-Glucose 6-phosphate (R01786, EC 2.7.1.1, 2.7.1.2). Catalysed by hexokinase: 112160408, 112160409, 112141117, hk2 (112148289), 112157010; glucokinase: gck (112148443). Alternatively: alpha-D-Glucose + ADP <=> alpha-D-Glucose 6-phosphate + AMP (R09085, EC 2.7.1.147). Catalysed by ADP-dependent glucokinase: adpgk2 (112160421), adpgk (112141254).
Step 2: alpha-D-Glucose 6-phosphate <=> D-Fructose 6-phosphate (R13199, EC 5.3.1.9). Catalysed by glucose-6-phosphate isomerase: gpib (112160756), gpia (112141173).
Step 3: D-Fructose 6-phosphate => D-Fructose 1,6-bisphosphate. ATP + D-Fructose 6-phosphate <=> ADP + D-Fructose 1,6-bisphosphate (R00756, EC 2.7.1.11). Catalysed by 6-phosphofructokinase 1: pfkla (112155057), 112144439, pfkpa (112151051), pfkmb (112145768), pfkma (112158822).
Step 4: D-Fructose 1,6-bisphosphate <=> Glycerone phosphate + D-Glyceraldehyde 3-phosphate (R01068, EC 4.1.2.13). Catalysed by fructose-bisphosphate aldolase, class I: aldocb (112140737), aldoab (112154088), aldoca (112149379), aldob (112153314).
Step 5: Glycerone phosphate <=> D-Glyceraldehyde 3-phosphate. D-Glyceraldehyde 3-phosphate <=> Glycerone phosphate (R01015, EC 5.3.1.1). Catalysed by triosephosphate isomerase (TIM): 112162704, tpi1b (112143692).
Step 6: D-Glyceraldehyde 3-phosphate <=> 3-Phospho-D-glyceroyl phosphate. D-Glyceraldehyde 3-phosphate + Orthophosphate + NAD+ <=> 3-Phospho-D-glyceroyl phosphate + NADH + H+ (R01061, EC 1.2.1.12). Catalysed by glyceraldehyde 3-phosphate dehydrogenase (phosphorylating): gapdh (112143695); glyceraldehyde-3-phosphate dehydrogenase (phosphorylating), spermatogenic: gapdhs (112143405).
Step 7: 3-Phospho-D-glyceroyl phosphate <=> 3-Phospho-D-glycerate. ATP + 3-Phospho-D-glycerate <=> ADP + 3-Phospho-D-glyceroyl phosphate (R01512, EC 2.7.2.3). Catalysed by phosphoglycerate kinase: pgk1 (112142456).
Step 8: 3-Phospho-D-glycerate <=> 2-Phospho-D-glycerate. 2-Phospho-D-glycerate <=> 3-Phospho-D-glycerate (R01518, EC 5.4.2.11). Catalysed by 2,3-bisphosphoglycerate-dependent phosphoglycerate mutase: pgam1b (112161758), pgam2 (112162801); bisphosphoglycerate/phosphoglycerate mutase: bpgm (112152318).
Step 9: 2-Phospho-D-glycerate <=> Phosphoenolpyruvate. 2-Phospho-D-glycerate <=> Phosphoenolpyruvate + H2O (R00658, EC 4.2.1.11). Catalysed by enolase 1/2/3: eno3 (112141511), 112162694, 112143680, eno1b (112145710), eno1a (112158789); enolase 4: eno4 (112161556).
Step 10: Phosphoenolpyruvate => Pyruvate. ATP + Pyruvate <=> ADP + Phosphoenolpyruvate (R00200, EC 2.7.1.40). Catalysed by pyruvate kinase: pklr (112143273), pkma (112160988), pkmb (112152743).

Gluconeogenesis, oxaloacetate => fructose-6P (module M00003, complete in this genome)
Step 1: Oxaloacetate => Phosphoenolpyruvate. GTP + Oxaloacetate <=> GDP + Phosphoenolpyruvate + CO2 (R00431, EC 4.1.1.32). Catalysed by phosphoenolpyruvate carboxykinase (GTP): pck2 (112151237), pck1 (112145622). Alternatively: ITP + Oxaloacetate <=> IDP + Phosphoenolpyruvate + CO2 (R00726, EC 4.1.1.32). Catalysed by phosphoenolpyruvate carboxykinase (GTP): pck2, pck1.
Step 2: Phosphoenolpyruvate <=> 2-Phospho-D-glycerate. Reaction R00658 (eno3, 112162694, 112143680, eno1b, eno1a, eno4), as in step 9 of module M00001.
Step 3: 2-Phospho-D-glycerate <=> 3-Phospho-D-glycerate. Reaction R01518 (pgam1b, pgam2, bpgm), as in step 8 of module M00001.
Step 4: 3-Phospho-D-glycerate <=> 3-Phospho-D-glyceroyl phosphate. Reaction R01512 (pgk1), as in step 7 of module M00001.
Step 5: 3-Phospho-D-glyceroyl phosphate <=> D-Glyceraldehyde 3-phosphate. Reaction R01061 (gapdh, gapdhs), as in step 6 of module M00001.
Step 6: D-Glyceraldehyde 3-phosphate <=> Glycerone phosphate. Reaction R01015 (112162704, tpi1b), as in step 5 of module M00001.
Step 7: Glycerone phosphate + D-Glyceraldehyde 3-phosphate <=> D-Fructose 1,6-bisphosphate. Reaction R01068 (aldocb, aldoab, aldoca, aldob), as in step 4 of module M00001.
Step 8: D-Fructose 1,6-bisphosphate => D-Fructose 6-phosphate. D-Fructose 1,6-bisphosphate + H2O <=> D-Fructose 6-phosphate + Orthophosphate (R00762, EC 3.1.3.11). Catalysed by fructose-1,6-bisphosphatase I: fbp2 (112147949), 112148874, fbp1b (112163411).

Pyruvate oxidation, pyruvate => acetyl-CoA (module M00307, complete in this genome)
Step 1: Pyruvate + Thiamin diphosphate => 2-(alpha-Hydroxyethyl)thiamine diphosphate. Pyruvate + Thiamin diphosphate <=> 2-(alpha-Hydroxyethyl)thiamine diphosphate + CO2 (R00014, EC 1.2.4.1). Catalysed by pyruvate dehydrogenase E1 component subunit alpha: pdha1a (112140226), 112158967; pyruvate dehydrogenase E1 component subunit beta: pdhb (112144778).
Step 2: 2-(alpha-Hydroxyethyl)thiamine diphosphate + Enzyme N6-(lipoyl)lysine <=> [Dihydrolipoyllysine-residue acetyltransferase] S-acetyldihydrolipoyllysine + Thiamin diphosphate (R03270, EC 1.2.4.1). Catalysed by pyruvate dehydrogenase E1 component subunit alpha: pdha1a, 112158967; pyruvate dehydrogenase E1 component subunit beta: pdhb.
Step 3: [Dihydrolipoyllysine-residue acetyltransferase] S-acetyldihydrolipoyllysine <=> Acetyl-CoA + Enzyme N6-(dihydrolipoyl)lysine. Acetyl-CoA + Enzyme N6-(dihydrolipoyl)lysine <=> CoA + [Dihydrolipoyllysine-residue acetyltransferase] S-acetyldihydrolipoyllysine (R02569, EC 2.3.1.12). Catalysed by pyruvate dehydrogenase E2 component (dihydrolipoyllysine-residue acetyltransferase): dlat (112142745).
  Alternative to steps 1-3: Pyruvate => Acetyl-CoA. Pyruvate + CoA + NAD+ <=> Acetyl-CoA + CO2 + NADH + H+ (R00209, EC 1.2.1.104). Catalysed by pyruvate dehydrogenase E1 component subunit alpha: pdha1a, 112158967; pyruvate dehydrogenase E1 component subunit beta: pdhb; dihydrolipoyl dehydrogenase: dldh (112141240); pyruvate dehydrogenase E2 component (dihydrolipoyllysine-residue acetyltransferase): dlat.
Step 4: Enzyme N6-(dihydrolipoyl)lysine <=> Enzyme N6-(lipoyl)lysine. Enzyme N6-(dihydrolipoyl)lysine + NAD+ <=> Enzyme N6-(lipoyl)lysine + NADH + H+ (R07618, EC 1.8.1.4). Catalysed by dihydrolipoyl dehydrogenase: dldh.

Further reactions
  alpha-D-Glucose <=> beta-D-Glucose (R01602, EC 5.1.3.3). Catalysed by aldose 1-epimerase: galm (112161361).
  beta-D-Glucose => beta-D-Glucose 6-phosphate. ATP + beta-D-Glucose <=> ADP + beta-D-Glucose 6-phosphate (R01600, EC 2.7.1.1, 2.7.1.2). Catalysed by hexokinase: 112160408, 112160409, 112141117, hk2, 112157010; glucokinase: gck.
  beta-D-Glucose <=> beta-D-Glucose 6-phosphate. beta-D-Glucose + ADP <=> beta-D-Glucose 6-phosphate + AMP (R09086, EC 2.7.1.147). Catalysed by ADP-dependent glucokinase: adpgk2, adpgk.
  alpha-D-Glucose 6-phosphate => alpha-D-Glucose. alpha-D-Glucose 6-phosphate + H2O <=> alpha-D-Glucose + Orthophosphate (R01788, EC 3.1.3.9). Catalysed by glucose-6-phosphatase: g6pc1a.2 (112140444), g6pc1a.1 (112140446), g6pc3 (112154194), 112155359.
  alpha-D-Glucose 6-phosphate <=> beta-D-Glucose 6-phosphate (R02739, EC 5.3.1.9). Catalysed by glucose-6-phosphate isomerase: gpib, gpia.
  alpha-D-Glucose 6-phosphate <=> beta-D-Fructose 6-phosphate (R02740, EC 5.3.1.9). Catalysed by glucose-6-phosphate isomerase: gpib, gpia.
  3-Phospho-D-glyceroyl phosphate <=> 2,3-Bisphospho-D-glycerate (R01662, EC 5.4.2.4). Catalysed by bisphosphoglycerate/phosphoglycerate mutase: bpgm.
  2,3-Bisphospho-D-glycerate <=> 3-Phospho-D-glycerate. 2,3-Bisphospho-D-glycerate + Protein histidine <=> 3-Phospho-D-glycerate + Protein N(tau)-phospho-L-histidine (R01516, EC 5.4.2.11). Catalysed by bisphosphoglycerate/phosphoglycerate mutase: bpgm.
  2,3-Bisphospho-D-glycerate => 2-Phospho-D-glycerate. 2,3-Bisphospho-D-glycerate + H2O <=> 2-Phospho-D-glycerate + Orthophosphate (R09532, EC 3.1.3.80). Catalysed by multiple inositol-polyphosphate phosphatase / 2,3-bisphosphoglycerate 3-phosphatase: minpp1b (118597846), minpp1a (112162089).
  Acetate => Acetyl-CoA. ATP + Acetate + CoA <=> AMP + Diphosphate + Acetyl-CoA (R00235, EC 6.2.1.1). Catalysed by acetyl-CoA synthetase: acss1 (112158153), acss2 (112145244), acss2l (112151857).
  Acetaldehyde <=> Acetate. Acetaldehyde + NAD+ + H2O <=> Acetate + NADH + H+ (R00710, EC 1.2.1.3). Catalysed by aldehyde dehydrogenase (NAD+): aldh3a2b (112142944), 112136362, 112151135, aldh16a1 (112158023); aldehyde dehydrogenase family 9 member A1: aldh9a1b (112147259), aldh9a1a.1 (112150670); aldehyde dehydrogenase family 7 member A1: aldh7a1 (112150430).
  Acetaldehyde <=> Acetate. Acetaldehyde + NADP+ + H2O <=> Acetate + NADPH + H+ (R00711, EC 1.2.1.5). Catalysed by aldehyde dehydrogenase (NAD(P)+): aldh3b4 (112148216), aldh3b1 (112158440).
  (S)-Lactate <=> Pyruvate. (S)-Lactate + NAD+ <=> Pyruvate + NADH + H+ (R00703, EC 1.1.1.27). Catalysed by L-lactate dehydrogenase: ldhba (112140371), ldha (112151791), ldhbb (112152922).
  Ethanol <=> Acetaldehyde. Ethanol + NADP+ <=> Acetaldehyde + NADPH + H+ (R00746, EC 1.1.1.2). Catalysed by alcohol dehydrogenase (NADP+): akr1a1a (112148243), akr1a1b (112150478).
  Ethanol <=> Acetaldehyde. Ethanol + NAD+ <=> Acetaldehyde + NADH + H+ (R00754, EC 1.1.1.1). Catalysed by S-(hydroxymethyl)glutathione dehydrogenase / alcohol dehydrogenase: 112141459, 112151518, 112145284, 112145293, 112145298, 112145309.
  D-Glucose 1-phosphate <=> alpha-D-Glucose 6-phosphate (R00959, EC 5.4.2.2). Catalysed by phosphoglucomutase: 112147215, pgm1 (112150512); phosphoglucomutase / phosphopentomutase: pgm2 (112157016).

Compounds on the reference map, across all species
Pyruvate; Acetyl-CoA; D-Glucose; Acetate; Oxaloacetate; Thiamin diphosphate; Phosphoenolpyruvate; Acetaldehyde; D-Fructose 6-phosphate; D-Glucose 1-phosphate; Glycerone phosphate; D-Glyceraldehyde 3-phosphate; (S)-Lactate; 3-Phospho-D-glycerate; beta-D-Glucose; 3-Phospho-D-glyceroyl phosphate; alpha-D-Glucose; D-Fructose 1,6-bisphosphate; Ethanol; 2-Phospho-D-glycerate; alpha-D-Glucose 6-phosphate; 2,3-Bisphospho-D-glycerate; beta-D-Glucose 6-phosphate; Salicin; 2-(alpha-Hydroxyethyl)thiamine diphosphate; Arbutin; Arbutin 6-phosphate; Salicin 6-phosphate; Enzyme N6-(lipoyl)lysine; Enzyme N6-(dihydrolipoyl)lysine; [Dihydrolipoyllysine-residue acetyltransferase] S-acetyldihydrolipoyllysine

Modules complete in this genome
  Glycolysis, core module involving three-carbon compounds (M00002)
  Gluconeogenesis, oxaloacetate => fructose-6P (M00003)
  Glycolysis (Embden-Meyerhof pathway), glucose => pyruvate (M00001)
  Pyruvate oxidation, pyruvate => acetyl-CoA (M00307)

Related pathways
  Citrate cycle (TCA cycle); Pentose phosphate pathway; Starch and sucrose metabolism; Pyruvate metabolism; Propanoate metabolism
